Organism: Caballeronia hypogeia. Proteins placed by automatic annotation (unreviewed entries).

Sub-pathway: menaquinol from 1,4-dihydroxy-2-naphthoate
Step 2 of 2: demethylmenaquinone methyltransferase (EC 2.1.1.163); 2-methoxy-6-polyprenyl-1,4-benzoquinol methylase (EC 2.1.1.201). Genes: ubiE (AWB79_00204, A0A157Z3N6)
  a 2-demethylmenaquinol + S-adenosyl-L-methionine = a menaquinol + S-adenosyl-L-homocysteine + H(+) [RHEA:42640]
  a 2-methoxy-6-(all-trans-polyprenyl)benzene-1,4-diol + S-adenosyl-L-methionine = a 5-methoxy-2-methyl-3-(all-trans-polyprenyl)benzene-1,4-diol + S-adenosyl-L-homocysteine + H(+) [RHEA:28286]

Not placed at a step:
Member: 1,4-dihydroxy-2-naphthoyl-CoA synthase (EC 4.1.3.36). Genes: menB (AWB79_02045, A0A158A7B4), menB (AWB79_04577, A0A158C1F9)
  2-succinylbenzoyl-CoA + H(+) = 1,4-dihydroxy-2-naphthoyl-CoA + H2O [RHEA:26562]

Pathway: menaquinone biosynthesis (quinol/quinone metabolism) in Caballeronia hypogeia.
